EMBL GEMs Moraxella ovis 199 55: Methylglyoxal Metabolism
Organism: Moraxella ovis 199 55
4 reactions and 3 genes.
The model file names no subsystems; reactions are grouped by the subsystem or pathway that their identifiers have in BiGG, VMH, KEGG or MetaCyc, so a group may be only a fragment of its pathway.

1. Methylglyoxal synthase (MGSA), EC 4.2.3.3
   Dihydroxyacetone phosphate -> Methylglyoxal + Phosphate  (cytosol)
   Genes: none (spontaneous)

2. L-Lactaldehyde:NADP+ 1-oxidoreductase (LALDO3), EC 1.2.1.49
   H+ + Methylglyoxal + NADPH -> L-Lactaldehyde + NADP+  (cytosol)

3. Lactoylglutathione lyase (LGTHL), EC 4.4.1.5
   Reduced glutathione + Methylglyoxal -> (R)-S-Lactoylglutathione  (cytosol)
   Genes: WP_063513684.1

4. Hydroxyacylglutathione hydrolase (GLYOX), EC 3.1.2.6
   H2O + (R)-S-Lactoylglutathione -> Reduced glutathione + H+ + D-Lactate  (cytosol)
   Genes: WP_063514859.1 or WP_084260620.1